# RNA processing > RNA 3'-end processing > mRNA polyadenylation > Cleavage and Polyadenylation Specificity Factor (CPSF) complex > component CPSF30/Yth1

Organism: Solanum tuberosum
Source: MapMan bin assignment (PLAZA 5.0)

Genes assigned to this bin (1):
- PGSC0003DMG400021104

Identifier: 16.3.1.2.5
Parent bin: RNA processing > RNA 3'-end processing > mRNA polyadenylation > Cleavage and Polyadenylation Specificity Factor (CPSF) complex
